A KEGG organism pathway
Organism: Lentibacillus sp. CBA3610 (Prokaryotes > Bacteria > Bacilli > Lentibacillus)
Projected from a reference pathway through KEGG orthologs, so not all of it need apply to this organism.
Only part of this genome's gene assignments is listed here.

## Genes
- trpE (Len3610_17525): anthranilate synthase component I [K01657; EC 4.1.3.27]
- Len3610_14080: oligopeptide ABC transporter substrate-binding protein [K02035]
- secA (Len3610_10330): preprotein translocase subunit SecA [K03070; EC 7.4.2.8]
- secE (Len3610_16340): preprotein translocase subunit SecE [K03073]
- secG (Len3610_09960): preprotein translocase subunit SecG [K03075]
- secY (Len3610_16515): preprotein translocase subunit SecY [K03076]
- ftsY (Len3610_04745): fused signal recognition particle receptor [K03110]
- yajC (Len3610_08085): preprotein translocase subunit YajC [K03210]
- yidC (Len3610_15700): YidC/Oxa1 family membrane protein insertase [K03217]
- Len3610_10445: response regulator transcription factor [K07692]
- spo0A (Len3610_06415): two-component system, response regulator, stage 0 sporulation protein A [K07699]
- Len3610_15375: peptidase M4 family protein [K08777; EC 3.4.24.-]
- ribD (Len3610_19925): bifunctional diaminohydroxyphosphoribosylaminopyrimidine deaminase/5-amino-6-(5-phosphoribosylamino)uracil reductase RibD [K11752; EC 3.5.4.26, 1.1.1.193]
- secDF (Len3610_08060): SecD/SecF fusion protein [K12257]

This pathway is Quorum sensing - Lentibacillus sp. CBA3610.
KEGG pathway lex02024
Class: Cellular Processes > Cellular community - prokaryotes
